Siroheme biosynthesis in Aerolutibacter ruishenii

Class: Porphyrin-containing compound metabolism. Proteins placed by automatic annotation (unreviewed entries).

Sub-pathway: precorrin-2 from uroporphyrinogen III
Step 1 of 1: uroporphyrinogen-III C-methyltransferase (EC 2.1.1.107); sirohydrochlorin ferrochelatase (EC 4.99.1.4); precorrin-2 dehydrogenase (EC 1.3.1.76). Genes: cysG (IP93_02101, A0A562LPC8)
  uroporphyrinogen III + 2 S-adenosyl-L-methionine = precorrin-2 + 2 S-adenosyl-L-homocysteine + H(+) [RHEA:32459]
  siroheme + 2 H(+) = sirohydrochlorin + Fe(2+) [RHEA:24360]
  precorrin-2 + NAD(+) = sirohydrochlorin + NADH + 2 H(+) [RHEA:15613]
